Psychrobacter_glaciei_S31_bc26_testmultiplegenomes (TheMEMOLab/SalmonMicrobialGenomeAtlas_SMGA): Cysteine and methionine metabolism
Organism: Psychrobacter glaciei
15 reactions and 14 genes.
The model file names no subsystems; reactions are grouped by the subsystem or pathway that their identifiers have in BiGG, VMH, KEGG or MetaCyc, so a group may be only a fragment of its pathway.

reaction | equation | compartment | EC | gene rule | PMID
R_rxn00141: S Adenosyl L homocysteine hydrolase | H2O + S-Adenosyl-L-homocysteine <=> Adenosine + L-Homocysteine | cytosol | 3.3.1.1 | Psychrobacter_glaciei_S31_bc26__testmultiplegenomes.RAST.CDS.1154 | -
R_rxn00693: 5 Methyltetrahydrofolate L homocysteine S methyltransferase | L-Homocysteine + 5-Methyltetrahydrofolate <=> L-Methionine + 5,6,7,8-Tetrahydrofolate | cytosol | 2.1.1.13 | Psychrobacter_glaciei_S31_bc26__testmultiplegenomes.RAST.CDS.2166 | -
R_rxn00126: ATP L methionine S adenosyltransferase | ATP + H2O + L-Methionine => H+ + Phosphate + Diphosphate + S-Adenosyl-L-methionine | cytosol | 2.5.1.6 | Psychrobacter_glaciei_S31_bc26__testmultiplegenomes.RAST.CDS.886 | -
R_rxn03052: 5 Methyltetrahydropteroyltri L glutamate L homocysteine S methyltransferase | L-Homocysteine + 5mthglu <=> L-Methionine + thglu | cytosol | 2.1.1.14 | Psychrobacter_glaciei_S31_bc26__testmultiplegenomes.RAST.CDS.1086 | -
R_rxn06077: L methionine oxidized thioredoxin S oxidoreductase | H2O + L-Methionine + Oxidized thioredoxin <=> Reduced thioredoxin + L-Methionine Sulfoxide | cytosol | 1.8.4.13, 1.8.4.14 | Psychrobacter_glaciei_S31_bc26__testmultiplegenomes.RAST.CDS.135 or Psychrobacter_glaciei_S31_bc26__testmultiplegenomes.RAST.CDS.1176 | -
R_rxn06078: O acetyl L homoserine acetate lyase L homocysteine forming | O Acetyl L homoserine + Thiosulfate + Reduced thioredoxin => H+ + L-Homocysteine + Acetate + Sulfite + Oxidized thioredoxin | cytosol | - | Psychrobacter_glaciei_S31_bc26__testmultiplegenomes.RAST.CDS.178 or Psychrobacter_glaciei_S31_bc26__testmultiplegenomes.RAST.CDS.1659 | -
R_rxn02246: O3 Acetyl L serine acetate lyase adding hydrogen sulfide | O-Acetyl-L-serine + Thiosulfate <=> H+ + Acetate + S-Sulfo-L-cysteine | cytosol | 2.5.1.47, 2.5.1.48 | Psychrobacter_glaciei_S31_bc26__testmultiplegenomes.RAST.CDS.2252 | -
R_rxn00423: acetyl CoA L serine O acetyltransferase | Acetyl-CoA + L-Serine => CoA + O-Acetyl-L-serine | cytosol | 2.3.1.30 | Psychrobacter_glaciei_S31_bc26__testmultiplegenomes.RAST.CDS.1464 | -
R_rxn00649: O3 acetyl L serine hydrogen sulfide 2 amino 2 carboxyethyltransferase | O-Acetyl-L-serine + Hydrogen sulfide => Acetate + L-Cysteine | cytosol | 2.5.1.47, 2.5.1.65 | Psychrobacter_glaciei_S31_bc26__testmultiplegenomes.RAST.CDS.2252 | -
R_rxn00647: L Cysteine 2 oxoglutarate aminotransferase | 2-Oxoglutarate + L-Cysteine <=> L-Glutamate + Mercaptopyruvate | cytosol | 2.6.1.1, 2.6.1.3 | Psychrobacter_glaciei_S31_bc26__testmultiplegenomes.RAST.CDS.742 or Psychrobacter_glaciei_S31_bc26__testmultiplegenomes.RAST.CDS.1120 | -
R_rxn15395: O Succinyl L homoserine succinate lyase adding cysteine | L-Cysteine + O-Succinyl-L-homoserine <=> H+ + Succinate + L-Cystathionine | cytosol | 2.5.1.48, 4.2.99.9 | Psychrobacter_glaciei_S31_bc26__testmultiplegenomes.RAST.CDS.178 or Psychrobacter_glaciei_S31_bc26__testmultiplegenomes.RAST.CDS.1659 | -
R_rxn01022: S methyl 5 thioadenosine phosphate S methyl 5 thio alpha D ribosyl transferase | Phosphate + 5-Methylthioadenosine <=> Adenine + 5-Methylthio-5-deoxy-D-ribose 1-phosphate | cytosol | 2.4.2.28 | Psychrobacter_glaciei_S31_bc26__testmultiplegenomes.RAST.CDS.1717 | -
R_rxn01303: Acetyl CoA L homoserine O acetyltransferase | Acetyl-CoA + L-Homoserine => CoA + O Acetyl L homoserine | cytosol | 2.3.1.31 | Psychrobacter_glaciei_S31_bc26__testmultiplegenomes.RAST.CDS.2218 | -
R_rxn00952: O acetyl L homoserine hydrogen sulfide S 3 amino 3 carboxypropyltransferase | Hydrogen sulfide + O Acetyl L homoserine => L-Homocysteine + Acetate | cytosol | 2.5.1.49, 4.2.99.10 | Psychrobacter_glaciei_S31_bc26__testmultiplegenomes.RAST.CDS.1659 or Psychrobacter_glaciei_S31_bc26__testmultiplegenomes.RAST.CDS.178 | -
R_rxn05957: O4 succinyl L homoserine hydrogen sulfide S 3 amino 3 carboxypropyltransferase | Hydrogen sulfide + O-Succinyl-L-homoserine => L-Homocysteine + Succinate | cytosol | 2.5.1.-, 2.5.1.48 | Psychrobacter_glaciei_S31_bc26__testmultiplegenomes.RAST.CDS.178 or Psychrobacter_glaciei_S31_bc26__testmultiplegenomes.RAST.CDS.1659 | -

Genes: Psychrobacter_glaciei_S31_bc26__testmultiplegenomes.RAST.CDS.886, Psychrobacter_glaciei_S31_bc26__testmultiplegenomes.RAST.CDS.1154, Psychrobacter_glaciei_S31_bc26__testmultiplegenomes.RAST.CDS.1464, Psychrobacter_glaciei_S31_bc26__testmultiplegenomes.RAST.CDS.742, Psychrobacter_glaciei_S31_bc26__testmultiplegenomes.RAST.CDS.1120, Psychrobacter_glaciei_S31_bc26__testmultiplegenomes.RAST.CDS.2252, Psychrobacter_glaciei_S31_bc26__testmultiplegenomes.RAST.CDS.2166, Psychrobacter_glaciei_S31_bc26__testmultiplegenomes.RAST.CDS.1659, Psychrobacter_glaciei_S31_bc26__testmultiplegenomes.RAST.CDS.178, Psychrobacter_glaciei_S31_bc26__testmultiplegenomes.RAST.CDS.1717, Psychrobacter_glaciei_S31_bc26__testmultiplegenomes.RAST.CDS.2218, Psychrobacter_glaciei_S31_bc26__testmultiplegenomes.RAST.CDS.1086, Psychrobacter_glaciei_S31_bc26__testmultiplegenomes.RAST.CDS.135, Psychrobacter_glaciei_S31_bc26__testmultiplegenomes.RAST.CDS.1176